L-arabinose degradation via L-ribulose in Mucilaginibacter arboris

Class: Carbohydrate degradation. Proteins placed by automatic annotation (unreviewed entries).

Sub-pathway: D-xylulose 5-phosphate from L-arabinose (bacterial route)
Step 1 of 3: L-arabinose isomerase (EC 5.3.1.4). Genes: araA (GO621_13650, A0A7K1SZ27)
  beta-L-arabinopyranose = L-ribulose [RHEA:14821]
